phospholipid desaturation

Organism: Zea mays Ky21
Source: MaizeGDB_E2P2_Ky21 E2P2 pathway table (computationally predicted pathway/genome database)

Identifier: PWY-762
Synonyms: fatty acid desaturation; polyunsaturated phospholipid biosynthesis
Pathway class: Phospholipid Biosynthesis
Evidence in the reference record: experimental
References: PMID 10677432

Summary (from the reference record of this pathway):
Fatty acids constitute a major component of plant membranes in the form of glycerolipids, mainly phosphoglycerolipids and glycosylglycerolipids. The majority of them have C16 or C18 carbon chains and are attached to the sn-1 and sn-2 positions of the glycerol backbone. In Arabidopsis, the major fatty acids are C16:0, C16:1, C16:2, C16:3, C18:1, C18:2, and C18:3. Unsaturated fatty acids are significant to membrane functions such as photosynthesis and cold tolerance. C16:3 and C18:3 together make up more than 90% of the fatty acid content of monogalactosyldiacylglycerol (MGDG), a major glycosylglycerolipid of leaf chloroplast membranes. C18:1 is desaturated from C18:0 in the form of stearoyl-ACP (oleate biosynthesis I (plants)) and is subsequently incorporated into glycerolipids. The rest of the unsaturated fatty acids, C16:1, C16:2, C16:3, C18:2 and C18:3, on the other hand, are desaturated from C16:0 or C18:1 after C16:0 and C18:1 are incorporated into glycerolipids. These latter desaturation processes are catalyzed by membrane-bound fatty acid desaturases, and occur in chloroplasts and ER. Fatty acid desaturation is best studied in Arabidopsis using desaturase mutants. The desaturation of phosphatidylglycerol occurs in the chloroplast, and the desaturation of phosphatidylcholine occurs in the ER. Note that desaturation occurs on both sn-1 and sn-2 acyl chains, and that the order of the desaturation steps on one chain versus the other is not known. Here, all the possible steps are presented.

Steps:
1. 1-oleoyl-2-oleoyl-phosphatidylcholine + dioxygen + 2 ferrocytochrome b5 + 2 H+ => 1-linoleoyl-2-oleoyl-phosphatidylcholine + 2 H2O + 2 ferricytochrome b5 (EC 1.14.19.22; RXN-8320)
   no enzyme is linked to this step in the database
2. 1-linoleoyl-2-oleoyl-phosphatidylcholine + dioxygen + 2 ferrocytochrome b5 + 2 H+ => 1-α-linolenoyl-2-oleoyl-phosphatidylcholine + 2 H2O + 2 ferricytochrome b5 (EC 1.14.19.25; RXN-8321)
   no enzyme is linked to this step in the database
3. 1-α-linolenoyl-2-oleoyl-phosphatidylcholine + dioxygen + 2 ferrocytochrome b5 + 2 H+ => 1-α-linolenoyl-2-linoleoyl-phosphatidylcholine + 2 H2O + 2 ferricytochrome b5 (EC 1.14.19.22; RXN-8330)
   no enzyme is linked to this step in the database
4. 1-oleoyl-2-oleoyl-phosphatidylcholine + dioxygen + 2 ferrocytochrome b5 + 2 H+ => 1-oleoyl-2-linoleoyl-phosphatidylcholine + 2 H2O + 2 ferricytochrome b5 (EC 1.14.19.22; RXN-8327)
   no enzyme is linked to this step in the database
5. 1-oleoyl-2-linoleoyl-phosphatidylcholine + dioxygen + 2 ferrocytochrome b5 + 2 H+ => 1-linoleoyl-2-linoleoyl-phosphatidylcholine + 2 H2O + 2 ferricytochrome b5 (EC 1.14.19.22; RXN-8322)
   no enzyme is linked to this step in the database
6. 1-linoleoyl-2-linoleoyl-phosphatidylcholine + dioxygen + 2 ferrocytochrome b5 + 2 H+ => 1-α-linolenoyl-2-linoleoyl-phosphatidylcholine + 2 H2O + 2 ferricytochrome b5 (EC 1.14.19.25; RXN-8323)
   no enzyme is linked to this step in the database
7. 1-α-linolenoyl-2-linoleoyl-phosphatidylcholine + dioxygen + 2 ferrocytochrome b5 + 2 H+ => 1-α-linolenoyl-2-α-linolenoyl-phosphatidylcholine + 2 H2O + 2 ferricytochrome b5 (EC 1.14.19.25; RXN-8331)
   no enzyme is linked to this step in the database
   follows step 3
8. 1-oleoyl-2-linoleoyl-phosphatidylcholine + dioxygen + 2 ferrocytochrome b5 + 2 H+ => 1-oleoyl-2-α-linolenoyl-phosphatidylcholine + 2 H2O + 2 ferricytochrome b5 (EC 1.14.19.25; RXN-8326)
   no enzyme is linked to this step in the database
   follows step 4
9. 1-oleoyl-2-α-linolenoyl-phosphatidylcholine + dioxygen + 2 ferrocytochrome b5 + 2 H+ => 1-linoleoyl-2-α-linolenoyl-phosphatidylcholine + 2 H2O + 2 ferricytochrome b5 (EC 1.14.19.22; RXN-8324)
   no enzyme is linked to this step in the database
10. 1-linoleoyl-2-oleoyl-phosphatidylcholine + dioxygen + 2 ferrocytochrome b5 + 2 H+ => 1-linoleoyl-2-linoleoyl-phosphatidylcholine + 2 H2O + 2 ferricytochrome b5 (EC 1.14.19.22; RXN-8328)
   no enzyme is linked to this step in the database
   follows step 1
11. 1-linoleoyl-2-linoleoyl-phosphatidylcholine + dioxygen + 2 ferrocytochrome b5 + 2 H+ => 1-linoleoyl-2-α-linolenoyl-phosphatidylcholine + 2 H2O + 2 ferricytochrome b5 (EC 1.14.19.25; RXN-8329)
   no enzyme is linked to this step in the database
   follows step 5
12. 1-linoleoyl-2-α-linolenoyl-phosphatidylcholine + dioxygen + 2 ferrocytochrome b5 + 2 H+ => 1-α-linolenoyl-2-α-linolenoyl-phosphatidylcholine + 2 H2O + 2 ferricytochrome b5 (EC 1.14.19.25; RXN-8325)
   no enzyme is linked to this step in the database
   follows step 9
13. 1-oleoyl-2-palmitoyl-phosphatidylglycerol + dioxygen + 2 reduced ferredoxin [iron-sulfur] cluster + 2 H+ => 1-linoleoyl-2-palmitoyl-phosphatidylglycerol + 2 H2O + 2 oxidized ferredoxin [iron-sulfur] cluster (EC 1.14.19.23; RXN-8316)
   no enzyme is linked to this step in the database
14. 1-linoleoyl-2-palmitoyl-phosphatidylglycerol + dioxygen + 2 reduced ferredoxin [iron-sulfur] cluster + 2 H+ => 1-α-linolenoyl-2-palmitoyl-phosphatidylglycerol + 2 H2O + 2 oxidized ferredoxin [iron-sulfur] cluster (EC 1.14.19.35; RXN-8317)
   no enzyme is linked to this step in the database
15. 1-α-linolenoyl-2-palmitoyl-phosphatidylglycerol + dioxygen + 2 reduced ferredoxin [iron-sulfur] cluster + 2 H+ => 1-α-linolenoyl-2-(3E)-hexadecenoyl-phosphatidylglycerol + 2 H2O + 2 oxidized ferredoxin [iron-sulfur] cluster (EC 1.14.19.43; RXN-8319)
   no enzyme is linked to this step in the database
16. 1-oleoyl-2-palmitoyl-phosphatidylglycerol + dioxygen + 2 reduced ferredoxin [iron-sulfur] cluster + 2 H+ => 1-oleoyl-2-(3E)-hexadecenoyl-phosphatidylglycerol + 2 H2O + 2 oxidized ferredoxin [iron-sulfur] cluster (EC 1.14.19.43; RXN-1725)
   enzyme: palmitoyl-[glycerolipid] 3-(E)-desaturase, encoded by Zm00031ab430430, Zm00031ab430460
17. 1-oleoyl-2-(3E)-hexadecenoyl-phosphatidylglycerol + dioxygen + 2 reduced ferredoxin [iron-sulfur] cluster + 2 H+ => 1-linoleoyl-2-(3E)-hexadecenoyl-phosphatidylglycerol + 2 H2O + 2 oxidized ferredoxin [iron-sulfur] cluster (EC 1.14.19.23; RXN-1726)
   enzyme: acyl-lipid (n+3)-(Z)-desaturase (ferredoxin), encoded by Zm00031ab042780
18. 1-linoleoyl-2-palmitoyl-phosphatidylglycerol + dioxygen + 2 reduced ferredoxin [iron-sulfur] cluster + 2 H+ => 1-linoleoyl-2-(3E)-hexadecenoyl-phosphatidylglycerol + 2 H2O + 2 oxidized ferredoxin [iron-sulfur] cluster (EC 1.14.19.43; RXN-8318)
   no enzyme is linked to this step in the database
   follows step 13
19. 1-linoleoyl-2-(3E)-hexadecenoyl-phosphatidylglycerol + dioxygen + 2 reduced ferredoxin [iron-sulfur] cluster + 2 H+ => 1-α-linolenoyl-2-(3E)-hexadecenoyl-phosphatidylglycerol + 2 H2O + 2 oxidized ferredoxin [iron-sulfur] cluster (EC 1.14.19.35; RXN-1727)
   enzyme: sn-2 acyl-lipid omega-3 desaturase (ferredoxin), encoded by Zm00031ab013740, Zm00031ab115920, Zm00031ab412840
   follows step 17
20. 1-palmitoyl-2-oleoyl-phosphatidylcholine + dioxygen + 2 ferrocytochrome b5 + 2 H+ => 1-palmitoyl-2-linoleoyl-phosphatidylcholine + 2 H2O + 2 ferricytochrome b5 (EC 1.14.19.22; RXN-8360)
   no enzyme is linked to this step in the database
21. 1-palmitoyl-2-linoleoyl-phosphatidylcholine + dioxygen + 2 ferrocytochrome b5 + 2 H+ => 1-palmitoyl-2-α-linolenoyl-phosphatidylcholine + 2 H2O + 2 ferricytochrome b5 (EC 1.14.19.25; RXN-8361)
   no enzyme is linked to this step in the database

Genes (6): Zm00031ab430430, Zm00031ab430460, Zm00031ab042780, Zm00031ab013740, Zm00031ab115920, Zm00031ab412840
